# D-Amino acid metabolism - Lingula anatina
KEGG pathway lak00470
Organism: Lingula anatina (Eukaryotes > Animals > other Protostomes > Brachiopoda)
Genes are placed on KEGG's reference pathway by orthology. The organism may not use every step.
Class: Metabolism > Metabolism of other amino acids

Reactions:
* cis-4-Hydroxy-D-proline => 1-Pyrroline-4-hydroxy-2-carboxylate. cis-4-Hydroxy-D-proline + Oxygen <=> 1-Pyrroline-4-hydroxy-2-carboxylate + Hydrogen peroxide (R04221, EC 1.4.3.3). Catalysed by D-amino-acid oxidase: 106171870, 106171871.
* D-Ornithine => 5-Amino-2-oxopentanoic acid. D-Ornithine + H2O + Oxygen <=> 5-Amino-2-oxopentanoic acid + Ammonia + Hydrogen peroxide (R02457, EC 1.4.3.3). Catalysed by D-amino-acid oxidase: 106171870, 106171871.
* D-Arginine => 5-Guanidino-2-oxopentanoate. D-Arginine + H2O + Oxygen <=> 5-Guanidino-2-oxopentanoate + Ammonia + Hydrogen peroxide (R02923, EC 1.4.3.3). Catalysed by D-amino-acid oxidase: 106171870, 106171871.
* D-Aspartate => Oxaloacetate. D-Aspartate + H2O + Oxygen <=> Oxaloacetate + Ammonia + Hydrogen peroxide (R00359, EC 1.4.3.1). Catalysed by D-aspartate oxidase: 106151251, 106153521, 106153534, 106153535, 106153536, 106153537, 106164721, 106169690, 106169691, 106169702, 106169706, 106173247, 106180394, 106180538, 106180823.
* D-Glutamine => D-Glutamate. D-Glutamine + H2O <=> D-Glutamate + Ammonia (R01579, EC 3.5.1.2). Catalysed by glutaminase: 106167699.
* L-Serine <=> D-Serine (R00589, EC 5.1.1.18). Catalysed by serine racemase: LOC106154076 (106154076), LOC106154077 (106154077).
* D-Serine <=> Pyruvate. D-Serine <=> Pyruvate + Ammonia (R00221, EC 4.3.1.18). Catalysed by D-serine ammonia-lyase: 106173276.
* D-Cysteine => Pyruvate. D-Cysteine + H2O <=> Hydrogen sulfide + Ammonia + Pyruvate (R01874, EC 4.4.1.15). Catalysed by D-cysteine desulfhydrase: 106157785, 106157786, 106171889, 106171891, 106174293, 106176006.
* D-Proline => 1-Pyrroline-2-carboxylate. D-Proline + Oxygen <=> 1-Pyrroline-2-carboxylate + Hydrogen peroxide (R02894, EC 1.4.3.3). Catalysed by D-amino-acid oxidase: 106171870, 106171871.
* meso-2,6-Diaminoheptanedioate => L-Lysine. meso-2,6-Diaminoheptanedioate <=> L-Lysine + CO2 (R00451, EC 4.1.1.20). Catalysed by diaminopimelate decarboxylase: 106155307.
